S phase

Organism: Saccharum spontaneum
Source: Plant Reactome R-SSP-9675781; GO: mitotic S phase (GO:0000084)

Inferred computationally, by protein orthology, from the curated rice pathway; names of forms and residue numbers follow that pathway's proteins.

Parent pathway: Mitosis
Sub-pathways:
- Synthesis of DNA

Members (sub-pathways included) (52): Sspon.01G0001720-1A, Sspon.01G0001720-2B, Sspon.01G0004180-1A, Sspon.01G0019980-1A, Sspon.01G0019980-2B, Sspon.01G0020010-2B, Sspon.01G0030130-1A, Sspon.02G0028590-2C, Sspon.02G0028880-2C, Sspon.02G0055420-1D, Sspon.03G0013580-1A, Sspon.03G0023470-1A, Sspon.03G0023470-3C, Sspon.03G0029190-1B, Sspon.04G0001130-3D, Sspon.04G0002410-1A, Sspon.04G0002410-2C, Sspon.04G0026270-1B, Sspon.04G0028780-1B, Sspon.05G0000540-2D, Sspon.05G0004460-2B, Sspon.05G0005050-1A, Sspon.05G0005050-2B, Sspon.05G0010960-1A, Sspon.05G0010960-3C, Sspon.05G0012920-1A, Sspon.05G0017770-1A, Sspon.05G0017780-2B, Sspon.05G0033520-1C, Sspon.06G0014090-1A, Sspon.06G0015700-2B, Sspon.06G0021340-1B, Sspon.06G0021340-2C, Sspon.06G0021340-3D, Sspon.07G0005770-1A, Sspon.07G0006640-1A, Sspon.07G0006640-2B, Sspon.07G0009750-1A, Sspon.07G0009750-2D, Sspon.07G0010760-1A, Sspon.07G0010760-2B, Sspon.07G0010760-3C, Sspon.07G0013500-2D, Sspon.07G0019490-1A, Sspon.07G0020910-1A, Sspon.07G0022340-1B, Sspon.07G0022340-2D, Sspon.07G0026540-1P, Sspon.07G0028550-1P, Sspon.08G0010700-1A, Sspon.08G0010700-1P, Sspon.08G0010700-2B